Exopolysaccharide biosynthesis - Glutamicibacter protophormiae
KEGG pathway gpr00543
Organism: Glutamicibacter protophormiae (Prokaryotes > Bacteria > Actinomycetota > Glutamicibacter)
Projected from a reference pathway through KEGG orthologs, so not all of it need apply to this organism.
Only part of this genome's gene assignments is listed here.
Class: Metabolism > Glycan biosynthesis and metabolism

[Genes]
* cysE (JQN66_07980): serine O-acetyltransferase [K00640; EC 2.3.1.30]
* JQN66_06520: undecaprenyl/decaprenyl-phosphate alpha-N-acetylglucosaminyl 1-phosphate transferase [K02851; EC 2.7.8.33, 2.7.8.35]
